MapMan bin: Cellular respiration > oxidative phosphorylation > NADH dehydrogenase complex > non-core modules > alpha subcomplex > component NDUFA5
Species: Citrus clementina
Database: MapMan bin assignment (PLAZA 5.0)
Identifier: 2.4.1.4.1.4
Parent bin: Cellular respiration > oxidative phosphorylation > NADH dehydrogenase complex > non-core modules > alpha subcomplex

Genes assigned to this bin (1):
- LOC18031450 (probable NADH dehydrogenase [ubiquinone] 1 alpha subcomplex subunit 5, mitochondrial)
